CTP biosynthesis via salvage pathway in Aedoeadaptatus coxii

Class: Pyrimidine metabolism. Proteins placed by automatic annotation (unreviewed entries).

Sub-pathway: CTP from cytidine
Step 1 of 3: uridine/cytidine kinase (EC 2.7.1.48). Genes: udk (HMPREF1863_00984, A0A134AFV8)
  cytidine + ATP = CMP + ADP + H(+) [RHEA:24674]
  uridine + ATP = UMP + ADP + H(+) [RHEA:16825]
